1-deoxy-D-xylulose 5-phosphate biosynthesis in Glutamicibacter uratoxydans

Class: Metabolic intermediate biosynthesis. Proteins placed by automatic annotation (unreviewed entries).

Sub-pathway: 1-deoxy-D-xylulose 5-phosphate from D-glyceraldehyde 3-phosphate and pyruvate
Step 1 of 1: 1-deoxy-D-xylulose-5-phosphate synthase (EC 2.2.1.7). Genes: dxs2 (AUR04nite_30440, A0A4Y4DQ94)
  D-glyceraldehyde 3-phosphate + pyruvate + H(+) = 1-deoxy-D-xylulose 5-phosphate + CO2 [RHEA:12605]
